Organism: Candidatus Mcinerneyibacterium aminivorans. Proteins placed by automatic annotation (unreviewed entries).

Sub-pathway: GMP from XMP (L-Gln route)
Step 1 of 1: GMP synthase (glutamine-hydrolyzing) (EC 6.3.5.2). Genes: guaA (FXF47_02190, A0A5D0MK40)
  XMP + L-glutamine + ATP + H2O = GMP + L-glutamate + AMP + diphosphate + 2 H(+) [RHEA:11680]

Pathway: GMP biosynthesis (purine metabolism) in Candidatus Mcinerneyibacterium aminivorans.
